MapMan bin: cell > organisation > cytoskeleton > Myosin > Class XI;cell > organisation
Species: Chlamydomonas reinhardtii
Database: MapMan bin assignment (MapMan 3, JGI v5.5)
Parent bin: cell > organisation > cytoskeleton > Myosin > Class XI;cell

Genes assigned to this bin (3):
- CHLRE_03g197800v5 (uncharacterized protein)
- CHLRE_16g658650v5 (uncharacterized protein)
- CHLRE_13g563800v5 (uncharacterized protein)
